A KEGG organism pathway
Organism: Roseicyclus marinus (Prokaryotes > Bacteria > Alphaproteobacteria > Roseicyclus)
The steps and any description are KEGG's general ones. This genome's genes are matched to them by orthology.

## Genes
- MACH21_r00010: 16S ribosomal RNA [K01977]
- MACH21_r00030: 5S ribosomal RNA [K01985]
- rpsA (MACH21_04030): 30S ribosomal protein S1 [K02945]
- rpsB (MACH21_16010): 30S ribosomal protein S2 [K02967]
- rpsC (MACH21_29010): 30S ribosomal protein S3 [K02982]
- rpsD (MACH21_23940): 30S ribosomal protein S4 [K02986]
- rpsE (MACH21_28880): 30S ribosomal protein S5 [K02988]
- rpsF (MACH21_11570): 30S ribosomal protein S6 [K02990]
- rpsG (MACH21_29110): 30S ribosomal protein S7 [K02992]
- rpsH (MACH21_28910): 30S ribosomal protein S8 [K02994]
- rpsI (MACH21_14380): 30S ribosomal protein S9 [K02996]
- rpsJ (MACH21_29080): 30S ribosomal protein S10 [K02946]
- rpsK (MACH21_28820): 30S ribosomal protein S11 [K02948]
- rpsL (MACH21_29120): 30S ribosomal protein S12 [K02950]
- rpsM (MACH21_28830): 30S ribosomal protein S13 [K02952]
- rpsN (MACH21_28920): 30S ribosomal protein S14 [K02954]
- rpsO (MACH21_02960): 30S ribosomal protein S15 [K02956]
- MACH21_04120: hypothetical protein [K02959]
- rpsQ (MACH21_28960): 30S ribosomal protein S17 [K02961]
- rpsR (MACH21_11560): 30S ribosomal protein S18 [K02963]
- rpsS (MACH21_29030): 30S ribosomal protein S19 [K02965]
- rpsT (MACH21_34100): 30S ribosomal protein S20 [K02968]
- rpsU (MACH21_29540): 30S ribosomal protein S21 [K02970]
- rplA (MACH21_29230): 50S ribosomal protein L1 [K02863]
- rplB (MACH21_29040): 50S ribosomal protein L2 [K02886]
- rplC (MACH21_29070): 50S ribosomal protein L3 [K02906]
- rplD (MACH21_29060): 50S ribosomal protein L4 [K02926]
- rplE (MACH21_28930): 50S ribosomal protein L5 [K02931]
- rplF (MACH21_28900): 50S ribosomal protein L6 [K02933]
- rplI (MACH21_11550): 50S ribosomal protein L9 [K02939]
- rplJ (MACH21_29200): 50S ribosomal protein L10 [K02864]
- rplK (MACH21_29240): 50S ribosomal protein L11 [K02867]
- rplL (MACH21_29190): 50S ribosomal protein L7/L12 [K02935]
- rplM (MACH21_14370): 50S ribosomal protein L13 [K02871]
- rplN (MACH21_28950): 50S ribosomal protein L14 [K02874]
- rplO (MACH21_28860): 50S ribosomal protein L15 [K02876]
- rplP (MACH21_29000): 50S ribosomal protein L16 [K02878]
- rplQ (MACH21_28800): 50S ribosomal protein L17 [K02879]
- rplR (MACH21_28890): 50S ribosomal protein L18 [K02881]
- rplS (MACH21_04090): 50S ribosomal protein L19 [K02884]
- rplT (MACH21_03100): 50S ribosomal protein L20 [K02887]
- MACH21_16140: hypothetical protein [K02888]
- rplV (MACH21_29020): 50S ribosomal protein L22 [K02890]
- rplW (MACH21_29050): 50S ribosomal protein L23 [K02892]
- rplX (MACH21_28940): 50S ribosomal protein L24 [K02895]
- rplY (MACH21_03990): 50S ribosomal protein L25 [K02897]
- rpmA (MACH21_16130): 50S ribosomal protein L27 [K02899]
- rpmB (MACH21_25090): 50S ribosomal protein L28 [K02902]
- rpmC (MACH21_28970): 50S ribosomal protein L29 [K02904]
- rpmD (MACH21_28870): 50S ribosomal protein L30 [K02907]
- rpmE (MACH21_04080): 50S ribosomal protein L31 [K02909]
- rpmF (MACH21_18020): 50S ribosomal protein L32 [K02911]
- rpmG (MACH21_07710): 50S ribosomal protein L33 [K02913]
- rpmH (MACH21_28570): 50S ribosomal protein L34 [K02914]
- rpmI (MACH21_03090): 50S ribosomal protein L35 [K02916]
- rpmJ (MACH21_00510): 50S ribosomal protein L36 [K02919]

The pathway described above: Ribosome - Roseicyclus marinus
KEGG pathway rmai03010
Class: Genetic Information Processing > Translation
